Organism: Prosthecochloris vibrioformis. Proteins placed by automatic annotation (unreviewed entries).

Member: glycine hydroxymethyltransferase (EC 2.1.2.1). Genes: glyA (FGF68_03210, A0A5C4S163)
  (6R)-5,10-methylene-5,6,7,8-tetrahydrofolate + glycine + H2O = (6S)-5,6,7,8-tetrahydrofolate + L-serine [RHEA:15481]
Member: methylenetetrahydrofolate reductase (NADH) (EC 1.5.1.54); methylenetetrahydrofolate reductase [NAD(P)H] (EC 1.5.1.20). Genes: metF (FGF68_03735, A0A5C4S1K6)
  (6S)-5-methyl-5,6,7,8-tetrahydrofolate + NAD(+) = (6R)-5,10-methylene-5,6,7,8-tetrahydrofolate + NADH + H(+) [RHEA:19821]
Member: methenyltetrahydrofolate cyclohydrolase (EC 3.5.4.9); methylenetetrahydrofolate dehydrogenase (NADP(+)) (EC 1.5.1.5). Genes: folD (FGF68_05070, A0A5C4S1F7)
  (6R)-5,10-methenyltetrahydrofolate + H2O = (6R)-10-formyltetrahydrofolate + H(+) [RHEA:23700]
  (6R)-5,10-methylene-5,6,7,8-tetrahydrofolate + NADP(+) = (6R)-5,10-methenyltetrahydrofolate + NADPH [RHEA:22812]

Pathway: tetrahydrofolate interconversion (one-carbon metabolism) in Prosthecochloris vibrioformis.
